# alpha-Linolenic acid metabolism - Corynebacterium simulans
KEGG pathway csp00592
Organism: Corynebacterium simulans (Prokaryotes > Bacteria > Actinomycetota > Corynebacterium)
The steps and any description are KEGG's general ones. This genome's genes are matched to them by orthology.
Class: Metabolism > Lipid metabolism

Reactions:
OPC8-CoA => trans-2-Enoyl-OPC8-CoA. OPC8-CoA + FAD <=> trans-2-Enoyl-OPC8-CoA + FADH2 (R07888, EC 1.3.3.6). Catalysed by acyl-CoA oxidase: WM42_1846.
OPC6-CoA => trans-2-Enoyl-OPC6-CoA. OPC6-CoA + FAD <=> trans-2-Enoyl-OPC6-CoA + FADH2 (R07892, EC 1.3.3.6). Catalysed by acyl-CoA oxidase: WM42_1846.
OPC4-CoA => trans-2-Enoyl-OPC4-CoA. OPC4-CoA + FAD <=> trans-2-Enoyl-OPC4-CoA + FADH2 (R07896, EC 1.3.3.6). Catalysed by acyl-CoA oxidase: WM42_1846.
